A KEGG organism pathway
Organism: Mycolicibacterium chubuense (Prokaryotes > Bacteria > Actinomycetota > Mycolicibacterium)
Derived from the reference map by orthology, which does not show that the pathway is active here.

## Genes
- Mycch_3097: proteasome ATPase [K13527]
- Mycch_3089: proteasome, alpha subunit, bacterial type [K03432; EC 3.4.25.1]
- Mycch_3090: proteasome endopeptidase complex, beta component [K03433; EC 3.4.25.1]

Name of this pathway: Proteasome - Mycolicibacterium chubuense
KEGG pathway mcb03050
Class: Genetic Information Processing > Folding, sorting and degradation

The proteasome is a protein-destroying apparatus involved in many essential cellular functions, such as regulation of cell cycle, cell differentiation, signal transduction pathways, antigen processing for appropriate immune responses, stress signaling, inflammatory responses, and apoptosis. It is capable of degrading a variety of cellular proteins in a rapid and timely fashion and most substrate proteins are modified by ubiquitin before their degradation by the proteasome. The proteasome is a large protein complex consisting of a proteolytic core called the 20S particle and ancillary factors that regulate its activity in various ways. The most common form is the 26S proteasome containing one 20S core particle and two 19S regulatory particles that enable the proteasome to degrade ubiquitinated proteins by an ATP-dependent mechanism. Another form is the immunoproteasome containing two 11S regulatory particles, PA28 alpha and PA28 beta, which are induced by interferon gamma under the conditions of intensified immune response. Other regulatory particles include PA28 gamma and PA200. Although PA28 gamma also belongs to a family of activators of the 20S proteasome, it is localized within the nucleus and forms a homoheptamer. PA28 gamma has been implicated in the regulation of cell cycle progression and apoptosis. PA200 has been identified as a large nuclear protein that stimulates proteasomal hydrolysis of peptides.
